Organism: Polymorphum gilvum SL003B-26A1. Proteins placed by automatic annotation (unreviewed entries).

Sub-pathway: malonyl-CoA from acetyl-CoA
Step 1 of 1: biotin carboxylase (EC 6.3.4.14). Genes: SL003B_2043 (F2IXF1)
  N(6)-biotinyl-L-lysyl-[protein] + hydrogencarbonate + ATP = N(6)-carboxybiotinyl-L-lysyl-[protein] + ADP + phosphate + H(+) [RHEA:13501]
Step 1 of 1: acetyl-CoA carboxytransferase (EC 2.1.3.15). Genes: accD (SL003B_0049, F2IYH5), accA (SL003B_0336, F2J212)
  N(6)-carboxybiotinyl-L-lysyl-[protein] + acetyl-CoA = N(6)-biotinyl-L-lysyl-[protein] + malonyl-CoA [RHEA:54728]

Pathway: malonyl-CoA biosynthesis (lipid metabolism) in Polymorphum gilvum SL003B-26A1.
